Organism: Oncorhynchus tshawytscha. Proteins placed by automatic annotation (unreviewed entries).

Member: glycogen(starch) synthase (EC 2.4.1.11). Genes: GYS2 (A0A8C8D2B3), GYS1 (A0A8C8FRI2)
  [(1->4)-alpha-D-glucosyl](n) + UDP-alpha-D-glucose = [(1->4)-alpha-D-glucosyl](n+1) + UDP + H(+) [RHEA:18549]
Member: UTP--glucose-1-phosphate uridylyltransferase (EC 2.7.7.9). Genes: UGP2 (A0A8C8D1M3), LOC112240480 (A0A8C8GHV1)
  alpha-D-glucose 1-phosphate + UTP + H(+) = UDP-alpha-D-glucose + diphosphate [RHEA:19889]

Pathway: glycogen biosynthesis (glycan biosynthesis) in Oncorhynchus tshawytscha.
